ecModel (Yeast-Species-GEMs, ec_Dekkera_bruxellensis_GEM): MAPK signaling pathway - yeast
Organism: Brettanomyces bruxellensis
33 reactions and 10 genes.

1. L-lactaldehyde:NADP+ 1-oxidoreductase, EC 1.1.1.-, 1.1.1.21, 1.1.1.265, 1.1.1.283
   H+ + methylglyoxal + NADPH → (S)-lactaldehyde + NADP(+)  (cytoplasm)
   Genes: A0A3F2XX01_DEKBR or A0A3F2XX10_DEKBR

2. phosphatidylinositol 4-kinase (1-16:0, 2-16:1), cell envelope, EC 2.7.1.67
   ATP + 1-phosphatidyl-1D-myo-inositol (1-16:0, 2-16:1) → H+ + ADP + 1-phosphatidyl-1D-myo-inositol 4-phosphate (1-16:0, 2-16:1)  (cell envelope)
   Genes: A0A3F2Y260_DEKBR or A0A3F2Y1H5_DEKBR

3. PI 4-P 5-kinase (1-16:0, 2-16:1), cell envelope, EC 2.7.1.68
   ATP + 1-phosphatidyl-1D-myo-inositol 4-phosphate (1-16:0, 2-16:1) → H+ + ADP + 1-phosphatidyl-1D-myo-inositol 4,5-bisphosphate (1-16:0, 2-16:1)  (cell envelope)
   Genes: A0A3F2Y4J0_DEKBR

4. phosphatidylinositol 4-kinase (1-16:1, 2-16:1), cell envelope, EC 2.7.1.67
   ATP + 1-phosphatidyl-1D-myo-inositol (1-16:1, 2-16:1) → H+ + ADP + 1-phosphatidyl-1D-myo-inositol 4-phosphate (1-16:1, 2-16:1)  (cell envelope)
   Genes: A0A3F2Y260_DEKBR or A0A3F2Y1H5_DEKBR

5. PI 4-P 5-kinase (1-16:1, 2-16:1), cell envelope, EC 2.7.1.68
   ATP + 1-phosphatidyl-1D-myo-inositol 4-phosphate (1-16:1, 2-16:1) → H+ + ADP + 1-phosphatidyl-1D-myo-inositol 4,5-bisphosphate (1-16:1, 2-16:1)  (cell envelope)
   Genes: A0A3F2Y4J0_DEKBR

6. phosphatidylinositol 4-kinase (1-18:0, 2-16:1), cell envelope, EC 2.7.1.67
   ATP + 1-phosphatidyl-1D-myo-inositol (1-18:0, 2-16:1) → H+ + ADP + 1-phosphatidyl-1D-myo-inositol 4-phosphate (1-18:0, 2-16:1)  (cell envelope)
   Genes: A0A3F2Y260_DEKBR or A0A3F2Y1H5_DEKBR

7. PI 4-P 5-kinase (1-18:0, 2-16:1), cell envelope, EC 2.7.1.68
   ATP + 1-phosphatidyl-1D-myo-inositol 4-phosphate (1-18:0, 2-16:1) → H+ + ADP + 1-phosphatidyl-1D-myo-inositol 4,5-bisphosphate (1-18:0, 2-16:1)  (cell envelope)
   Genes: A0A3F2Y4J0_DEKBR

8. phosphatidylinositol 4-kinase (1-18:1, 2-16:1), cell envelope, EC 2.7.1.67
   ATP + 1-phosphatidyl-1D-myo-inositol (1-18:1, 2-16:1) → H+ + ADP + 1-phosphatidyl-1D-myo-inositol 4-phosphate (1-18:1, 2-16:1)  (cell envelope)
   Genes: A0A3F2Y260_DEKBR or A0A3F2Y1H5_DEKBR

9. PI 4-P 5-kinase (1-18:1, 2-16:1), cell envelope, EC 2.7.1.68
   ATP + 1-phosphatidyl-1D-myo-inositol 4-phosphate (1-18:1, 2-16:1) → H+ + ADP + 1-phosphatidyl-1D-myo-inositol 4,5-bisphosphate (1-18:1, 2-16:1)  (cell envelope)
   Genes: A0A3F2Y4J0_DEKBR

10. phosphatidylinositol 4-kinase (1-16:0, 2-18:1), cell envelope, EC 2.7.1.67
   ATP + 1-phosphatidyl-1D-myo-inositol (1-16:0, 2-18:1) → H+ + ADP + 1-phosphatidyl-1D-myo-inositol 4-phosphate (1-16:0, 2-18:1)  (cell envelope)
   Genes: A0A3F2Y260_DEKBR or A0A3F2Y1H5_DEKBR

11. PI 4-P 5-kinase (1-16:0, 2-18:1), cell envelope, EC 2.7.1.68
   ATP + 1-phosphatidyl-1D-myo-inositol 4-phosphate (1-16:0, 2-18:1) → H+ + ADP + 1-phosphatidyl-1D-myo-inositol 4,5-bisphosphate (1-16:0, 2-18:1)  (cell envelope)
   Genes: A0A3F2Y4J0_DEKBR

12. phosphatidylinositol 4-kinase (1-16:1, 2-18:1), cell envelope, EC 2.7.1.67
   ATP + 1-phosphatidyl-1D-myo-inositol (1-16:1, 2-18:1) → H+ + ADP + 1-phosphatidyl-1D-myo-inositol 4-phosphate (1-16:1, 2-18:1)  (cell envelope)
   Genes: A0A3F2Y260_DEKBR or A0A3F2Y1H5_DEKBR

13. PI 4-P 5-kinase (1-16:1, 2-18:1), cell envelope, EC 2.7.1.68
   ATP + 1-phosphatidyl-1D-myo-inositol 4-phosphate (1-16:1, 2-18:1) → H+ + ADP + 1-phosphatidyl-1D-myo-inositol 4,5-bisphosphate (1-16:1, 2-18:1)  (cell envelope)
   Genes: A0A3F2Y4J0_DEKBR

14. phosphatidylinositol 4-kinase (1-18:0, 2-18:1), cell envelope, EC 2.7.1.67
   ATP + 1-phosphatidyl-1D-myo-inositol (1-18:0, 2-18:1) → H+ + ADP + 1-phosphatidyl-1D-myo-inositol 4-phosphate (1-18:0, 2-18:1)  (cell envelope)
   Genes: A0A3F2Y260_DEKBR or A0A3F2Y1H5_DEKBR

15. PI 4-P 5-kinase (1-18:0, 2-18:1), cell envelope, EC 2.7.1.68
   ATP + 1-phosphatidyl-1D-myo-inositol 4-phosphate (1-18:0, 2-18:1) → H+ + ADP + 1-phosphatidyl-1D-myo-inositol 4,5-bisphosphate (1-18:0, 2-18:1)  (cell envelope)
   Genes: A0A3F2Y4J0_DEKBR

16. phosphatidylinositol 4-kinase (1-18:1, 2-18:1), cell envelope, EC 2.7.1.67
   ATP + 1-phosphatidyl-1D-myo-inositol (1-18:1, 2-18:1) → H+ + ADP + 1-phosphatidyl-1D-myo-inositol 4-phosphate (1-18:1, 2-18:1)  (cell envelope)
   Genes: A0A3F2Y260_DEKBR or A0A3F2Y1H5_DEKBR

17. PI 4-P 5-kinase (1-18:1, 2-18:1), cell envelope, EC 2.7.1.68
   ATP + 1-phosphatidyl-1D-myo-inositol 4-phosphate (1-18:1, 2-18:1) → H+ + ADP + 1-phosphatidyl-1D-myo-inositol 4,5-bisphosphate (1-18:1, 2-18:1)  (cell envelope)
   Genes: A0A3F2Y4J0_DEKBR

18. PI 4-P 5-kinase (1-16:0, 2-16:1), nucleus, EC 2.7.1.68
   ATP + 1-phosphatidyl-1D-myo-inositol 4-phosphate (1-16:0, 2-16:1) → ADP + H+ + 1-phosphatidyl-1D-myo-inositol 4,5-bisphosphate (1-16:0, 2-16:1)  (nucleus)
   Genes: A0A3F2Y4J0_DEKBR

19. PI 4-P 5-kinase (1-16:1, 2-16:1), nucleus, EC 2.7.1.68
   ATP + 1-phosphatidyl-1D-myo-inositol 4-phosphate (1-16:1, 2-16:1) → ADP + H+ + 1-phosphatidyl-1D-myo-inositol 4,5-bisphosphate (1-16:1, 2-16:1)  (nucleus)
   Genes: A0A3F2Y4J0_DEKBR

20. PI 4-P 5-kinase (1-18:0, 2-16:1), nucleus, EC 2.7.1.68
   ATP + 1-phosphatidyl-1D-myo-inositol 4-phosphate (1-18:0, 2-16:1) → ADP + H+ + 1-phosphatidyl-1D-myo-inositol 4,5-bisphosphate (1-18:0, 2-16:1)  (nucleus)
   Genes: A0A3F2Y4J0_DEKBR

21. PI 4-P 5-kinase (1-18:1, 2-16:1), nucleus, EC 2.7.1.68
   ATP + 1-phosphatidyl-1D-myo-inositol 4-phosphate (1-18:1, 2-16:1) → ADP + H+ + 1-phosphatidyl-1D-myo-inositol 4,5-bisphosphate (1-18:1, 2-16:1)  (nucleus)
   Genes: A0A3F2Y4J0_DEKBR

22. PI 4-P 5-kinase (1-16:0, 2-18:1), nucleus, EC 2.7.1.68
   ATP + 1-phosphatidyl-1D-myo-inositol 4-phosphate (1-16:0, 2-18:1) → ADP + H+ + 1-phosphatidyl-1D-myo-inositol 4,5-bisphosphate (1-16:0, 2-18:1)  (nucleus)
   Genes: A0A3F2Y4J0_DEKBR

23. PI 4-P 5-kinase (1-16:1, 2-18:1), nucleus, EC 2.7.1.68
   ATP + 1-phosphatidyl-1D-myo-inositol 4-phosphate (1-16:1, 2-18:1) → ADP + H+ + 1-phosphatidyl-1D-myo-inositol 4,5-bisphosphate (1-16:1, 2-18:1)  (nucleus)
   Genes: A0A3F2Y4J0_DEKBR

24. PI 4-P 5-kinase (1-18:0, 2-18:1), nucleus, EC 2.7.1.68
   ATP + 1-phosphatidyl-1D-myo-inositol 4-phosphate (1-18:0, 2-18:1) → ADP + H+ + 1-phosphatidyl-1D-myo-inositol 4,5-bisphosphate (1-18:0, 2-18:1)  (nucleus)
   Genes: A0A3F2Y4J0_DEKBR

25. PI 4-P 5-kinase (1-18:1, 2-18:1), nucleus, EC 2.7.1.68
   ATP + 1-phosphatidyl-1D-myo-inositol 4-phosphate (1-18:1, 2-18:1) → ADP + H+ + 1-phosphatidyl-1D-myo-inositol 4,5-bisphosphate (1-18:1, 2-18:1)  (nucleus)
   Genes: A0A3F2Y4J0_DEKBR

26. 1,3-beta-glucan synthase (arm)
   UDP-D-glucose → pmet_r_0005  (cytoplasm)
   Genes: (Dekkera_bruxellensis@Seq_1661 and A0A3F2XYM5_DEKBR) or (A0A3F2Y0U1_DEKBR and A0A3F2XYM5_DEKBR) or (A0A3F2Y9X3_DEKBR and A0A3F2XYM5_DEKBR) or Dekkera_bruxellensis@Seq_1661 or A0A3F2Y0U1_DEKBR or A0A3F2Y9X3_DEKBR

27. 1,3-beta-glucan synthase (No1)
   pmet_r_0005 [cytoplasm] + 5.5556e-11 prot_A0A3F2XYM5 [cytoplasm] → (1->3)-beta-D-glucan [cell envelope] + H+ [cytoplasm] + UDP [cytoplasm]
   Genes: A0A3F2XYM5_DEKBR

28. 1,3-beta-glucan synthase (No2)
   pmet_r_0005 [cytoplasm] + 5.5556e-11 prot_A0A3F2XYM5 [cytoplasm] + 5.5556e-11 prot_A0A3F2Y0U1 [cytoplasm] → (1->3)-beta-D-glucan [cell envelope] + H+ [cytoplasm] + UDP [cytoplasm]
   Genes: A0A3F2Y0U1_DEKBR and A0A3F2XYM5_DEKBR

29. 1,3-beta-glucan synthase (No3)
   pmet_r_0005 [cytoplasm] + 5.5556e-11 prot_A0A3F2XYM5 [cytoplasm] + 5.5556e-11 prot_A0A3F2Y9X3 [cytoplasm] → (1->3)-beta-D-glucan [cell envelope] + H+ [cytoplasm] + UDP [cytoplasm]
   Genes: A0A3F2Y9X3_DEKBR and A0A3F2XYM5_DEKBR

30. 1,3-beta-glucan synthase (No4)
   pmet_r_0005 [cytoplasm] + 5.5556e-11 prot_A0A3F2Y0U1 [cytoplasm] → (1->3)-beta-D-glucan [cell envelope] + H+ [cytoplasm] + UDP [cytoplasm]
   Genes: A0A3F2Y0U1_DEKBR

31. 1,3-beta-glucan synthase (No5)
   pmet_r_0005 [cytoplasm] + 5.5556e-11 prot_A0A3F2Y9X3 [cytoplasm] → (1->3)-beta-D-glucan [cell envelope] + H+ [cytoplasm] + UDP [cytoplasm]
   Genes: A0A3F2Y9X3_DEKBR

32. glycerol-3-phosphate dehydrogenase (NAD) (No1)
   dihydroxyacetone phosphate + H+ + NADH + 7.1225e-07 prot_A0A3F2Y141 → glycerol 3-phosphate + NAD  (cytoplasm)
   Genes: A0A3F2Y141_DEKBR

33. glycerol-3-phosphate dehydrogenase (NAD) (No1)
   dihydroxyacetone phosphate [mitochondrion] + H+ [mitochondrion] + NADH [mitochondrion] + 7.1225e-07 prot_A0A3F2Y141 [cytoplasm] → glycerol 3-phosphate [mitochondrion] + NAD [mitochondrion]
   Genes: A0A3F2Y141_DEKBR

Genes: A0A3F2XX01_DEKBR, A0A3F2XX10_DEKBR, A0A3F2Y260_DEKBR, A0A3F2Y1H5_DEKBR, A0A3F2Y4J0_DEKBR, Dekkera_bruxellensis@Seq_1661, A0A3F2XYM5_DEKBR, A0A3F2Y0U1_DEKBR, A0A3F2Y9X3_DEKBR, A0A3F2Y141_DEKBR